Chlorella Ohadii GEM (fayazsoleymani/c_ohadii_GEM): sucrose biosynthesis I (from photosynthesis)
Organism: Chlorella ohadii
5 reactions and 17 genes.

1. phosphoglycerate kinase;3-phosphoglycerate kinase (PHOSGLYPHOS-RXN), EC 2.7.2.3
   ATP + 3-phospho-D-glycerate → 3-phospho-D-glyceroyl phosphate + ADP  (chloroplast)
   Genes: KAI7844575.1 or KAI7841103.1

2. glyceraldehyde-3-phosphate dehydrogenase;NAD-dependent glyceraldehyde-3-phosphate dehydrogenase;glyceraldehyde 3-phosphate dehydrogenase;NAD+-dependent glyceraldehyde-3-phosphate dehydrogenase (GAPOXNPHOSPHN-RXN), EC 1.2.1.12
   3-phospho-D-glyceroyl phosphate + NADH + H+ → NAD+ + phosphate + D-glyceraldehyde 3-phosphate  (cytoplasm)
   Genes: KAI7835402.1 or KAI7839438.1 or KAI7837751.1 or KAI7835403.1

3. fructose-1,6-bisphosphate aldolase;D-fructose-1,6-bisphosphate D-glyceraldehyde-3-phosphate-lyase (glycerone-phosphate-forming);fructose bisphosphate aldolase;fructose-bisphosphate aldolase;D-fructose 1,6-bisphosphate aldolase (F16ALDOLASE-RXN), EC 4.1.2.13
   D-glyceraldehyde 3-phosphate + glycerone phosphate → beta-D-fructose 1,6-bisphosphate  (chloroplast)
   Genes: KAI7838012.1 or KAI7844816.1 or KAI7840764.1 or KAI7838013.1 or KAI7840511.1

4. fructose-1,6-bisphosphatase;fructose 1,6-bisphosphatase;fructose-1,6-biphosphate phosphatase (F16BDEPHOS-RXN), EC 3.1.3.11
   beta-D-fructose 1,6-bisphosphate + H2O → phosphate + beta-D-fructofuranose 6-phosphate  (chloroplast)
   Genes: KAI7841302.1 or KAI7838948.1 or (KAI7839213.1 and KAI7842573.1)

5. glucose-6-phosphate isomerase;phosphoglucose isomerase;phosphohexose isomerase;glucose 6-phosphate isomerase;Glucose-6-phosphate isomerase (PGLUCISOM-RXN), EC 5.3.1.9
   D-glucopyranose-6-phosphate → 6-O-phosphonato-beta-D-fructofuranose  (cytoplasm)
   Genes: KAI7835527.1 and KAI7837397.1 Closed in the default model.

Genes: KAI7844575.1, KAI7841103.1, KAI7841302.1, KAI7838948.1, KAI7839213.1, KAI7842573.1, KAI7835402.1, KAI7839438.1, KAI7837751.1, KAI7835403.1, KAI7838012.1, KAI7844816.1, KAI7840764.1, KAI7838013.1, KAI7840511.1, KAI7835527.1, KAI7837397.1